# Protein homeostasis > ubiquitin-proteasome system > ubiquitin-fold protein conjugation > Cullin-based ubiquitylation complexes > CUL4-DDB1 E3 ubiquitin ligase complexes > COP10-DET1 module

Organism: Schrenkiella parvula
Source: MapMan bin assignment (PLAZA 5.0)

Protein homeostasis > ubiquitin-proteasome system > ubiquitin-fold protein conjugation > Cullin-based ubiquitylation complexes > CUL4-DDB1 E3 ubiquitin ligase complexes > COP10-DET1 module > E2 conjugating enzyme variant component COP10 (1):
Sp3g11760

Protein homeostasis > ubiquitin-proteasome system > ubiquitin-fold protein conjugation > Cullin-based ubiquitylation complexes > CUL4-DDB1 E3 ubiquitin ligase complexes > COP10-DET1 module > regulator component DET1 (1):
Sp6g07220

Identifier: 19.2.2.8.3.3
Parent bin: Protein homeostasis > ubiquitin-proteasome system > ubiquitin-fold protein conjugation > Cullin-based ubiquitylation complexes > CUL4-DDB1 E3 ubiquitin ligase complexes
Child terms with annotated genes: Protein homeostasis > ubiquitin-proteasome system > ubiquitin-fold protein conjugation > Cullin-based ubiquitylation complexes > CUL4-DDB1 E3 ubiquitin ligase complexes > COP10-DET1 module > E2 conjugating enzyme variant component COP10 (1); Protein homeostasis > ubiquitin-proteasome system > ubiquitin-fold protein conjugation > Cullin-based ubiquitylation complexes > CUL4-DDB1 E3 ubiquitin ligase complexes > COP10-DET1 module > regulator component DET1 (1)
